Mureine biosynthesis in Antarcticibacterium flavum JB01H24

Genome GCF_006159205.1 (Bacteroidota); 11 of 11 orthologous groups present.

- MurA, UDP-N-acetylglucosamine enolpyruvyl transferase (COG0766; EC 2.5.1.7): FHG64_RS18795 (WP_139067820.1, 437 aa)
- MurB, UDP-N-acetylmuramate dehydrogenase (COG0812; 1.3.1.98): FHG64_RS13845 (WP_139066959.1, 337 aa)
- MurC, UDP-N-acetylmuramate-alanine ligase (COG0773; EC 6.3.2.8): FHG64_RS06655 (WP_139065687.1, 451 aa)
- MurD, UDP-N-acetylmuramoylalanine-D-glutamate ligase (COG0771; EC 6.3.2.9): FHG64_RS06670 (WP_139065690.1, 447 aa)
- MurE, UDP-N-acetylmuramyl tripeptide synthase (COG0769; EC 6.3.2.13): FHG64_RS06685 (WP_139065693.1, 487 aa)
- MurF, UDP-N-acetylmuramyl pentapeptide synthase (COG0770; EC 6.3.2.10): FHG64_RS07355 (WP_139065804.1, 429 aa)
- Rfe, UDP-N-acetylmuramyl pentapeptide phosphotransferase/UDP-N-acetylglucosamine-1-phosphate transferase (COG0472; EC 2.7.8.13): FHG64_RS06680 (WP_139065692.1, 413 aa)
- MurG, UDP-N-acetylglucosamine:LPS N-acetylglucosamine transferase (COG0707; EC 2.4.1.227): FHG64_RS06660 (WP_139065688.1, 363 aa), FHG64_RS14780 (WP_139067130.1, 465 aa)
- MurI, Glutamate racemase (COG0796; EC 5.1.1.3): FHG64_RS06840 (WP_218937563.1, 255 aa), FHG64_RS12425 (WP_139066705.1, 263 aa)
- DdlA, D-alanine-D-alanine ligase (COG1181; EC 6.3.2.4): FHG64_RS13930 (WP_139066975.1, 324 aa)
- Alr, Alanine racemase (COG0787; EC 5.1.1.1): FHG64_RS09920 (WP_139066255.1, 370 aa)
